Organism: Paludibacter propionicigenes WB4, genome GCF_000183135.1 (Bacteroidota); 11 of 15 orthologous groups of one pathway present.

- AccB, Biotin carboxyl carrier protein (COG0511): PALPR_RS01940 (WP_013443920.1, 147 aa), PALPR_RS15270 (WP_013444060.1, 182 aa)
- AccC, Biotin carboxylase (COG0439; EC 6.3.4.14): PALPR_RS05750 (WP_013444671.1, 369 aa)
- FabD, Malonyl CoA-acyl carrier protein transacylase (COG0331; EC 2.3.1.39): PALPR_RS03380 (WP_013444212.1, 290 aa)
- FabH, 3-oxoacyl-[acyl-carrier-protein] synthase III (COG0332; EC 2.3.1.41;EC 2.3.1.180): PALPR_RS01430 (WP_013443819.1, 329 aa), PALPR_RS05725 (WP_013444666.1, 336 aa), PALPR_RS09220 (WP_013445350.1, 361 aa)
- FabG, 3-oxoacyl-[acyl-carrier-protein] reductase (COG1028; EC 1.1.1.100): PALPR_RS01675 (WP_013443867.1, 262 aa), PALPR_RS01890 (WP_013443910.1, 248 aa), PALPR_RS02195 (WP_013443973.1, 271 aa), PALPR_RS02780 (WP_013444091.1, 270 aa), PALPR_RS05730 (WP_013444667.1, 247 aa)
- FabA, 3-hydroxymyristoyl/3-hydroxydecanoyl-[acyl carrier protein] dehydratase (COG0764; EC 4.2.1.59): PALPR_RS12125 (WP_013445927.1, 460 aa)
- FabI, Enoyl-[acyl-carrier-protein] reductase (COG0623; EC 1.3.1.9): PALPR_RS08695 (WP_013445247.1, 285 aa)
- FabB, 3-oxoacyl-[acyl-carrier-protein] synthase (COG0304; EC 2.3.1.41): PALPR_RS10775 (WP_013445660.1, 420 aa)
- FadB, 3-hydroxyacyl-CoA dehydrogenase (COG1250; EC 1.1.1.35): PALPR_RS10350 (WP_013445571.1, 318 aa)
- CaiA, Acyl-CoA dehydrogenase (COG1960; EC 1.3.99.-): PALPR_RS08510 (WP_013445216.1, 570 aa), PALPR_RS13575 (WP_013446224.1, 519 aa)
- AcpP, Acyl carrier protein (COG0236): PALPR_RS05735 (WP_013444668.1, 77 aa), PALPR_RS10780 (WP_013445661.1, 78 aa)
Not found in this genome: AccA (COG0825), AccD (COG0777), PaaJ (COG0183), CaiD (COG1024)

Pathway or system: Fatty acids biosynthesis.
